D-ribose degradation in Stieleria neptunia

Class: Carbohydrate metabolism. Proteins placed by automatic annotation (unreviewed entries).

Sub-pathway: D-ribose 5-phosphate from beta-D-ribopyranose
Step 1 of 2: D-ribose pyranase (EC 5.4.99.62). Genes: rbsD (Enr13x_26940, A0A518HPS8)
  beta-D-ribopyranose = beta-D-ribofuranose [RHEA:25432]
Step 2 of 2: ribokinase (EC 2.7.1.15). Genes: rbsK_1 (Enr13x_26910, A0A518HPT8), rbsK_2 (Enr13x_31660, A0A518HR89)
  D-ribose + ATP = D-ribose 5-phosphate + ADP + H(+) [RHEA:13697]
